Vesicle trafficking > post-Golgi trafficking > coat protein recruiting > ARF-GTPase guanyl-nucleotide exchange
Chlamydomonas reinhardtii, MapMan bin assignment (PLAZA 5.0)

Identifier: 22.3.2.2
Parent bin: Vesicle trafficking > post-Golgi trafficking > coat protein recruiting
Child terms with annotated genes: Vesicle trafficking > post-Golgi trafficking > coat protein recruiting > ARF-GTPase guanyl-nucleotide exchange > ARF-GEF factor (GBF) (1); Vesicle trafficking > post-Golgi trafficking > coat protein recruiting > ARF-GTPase guanyl-nucleotide exchange > ARF-GEF factor (BIG) (1)

Vesicle trafficking > post-Golgi trafficking > coat protein recruiting > ARF-GTPase guanyl-nucleotide exchange > ARF-GEF factor (GBF) (1):
CHLRE_07g334100v5

Vesicle trafficking > post-Golgi trafficking > coat protein recruiting > ARF-GTPase guanyl-nucleotide exchange > ARF-GEF factor (BIG) (1):
CHLRE_09g390319v5
